# Pentose phosphate pathway - Methylocystis parvus
KEGG pathway mpar00030
Organism: Methylocystis parvus (Prokaryotes > Bacteria > Alphaproteobacteria > Methylocystis)
Genes are placed on KEGG's reference pathway by orthology. The organism may not use every step.
Only part of this genome's gene assignments is listed here.
Class: Metabolism > Carbohydrate metabolism

Pentose phosphate pathway (Pentose phosphate cycle) (module M00004, partly present)
1. beta-D-Glucose 6-phosphate => D-Glucono-1,5-lactone 6-phosphate. Reaction R02736 or R10907.
2. D-Glucono-1,5-lactone 6-phosphate => 6-Phospho-D-gluconate. Reaction R02035.
3. 6-Phospho-D-gluconate => D-Ribulose 5-phosphate. Reaction R01528 or R10221.
4. D-Ribulose 5-phosphate <=> D-Xylulose 5-phosphate (R01529, EC 5.1.3.1). Catalysed by ribulose-phosphate 3-epimerase: F7D14_04205.
5. From the product of step 3: D-Ribulose 5-phosphate <=> D-Ribose 5-phosphate. D-Ribose 5-phosphate <=> D-Ribulose 5-phosphate (R01056, EC 5.3.1.6). Catalysed by ribose 5-phosphate isomerase A: rpiA (F7D14_10325).
6. D-Ribose 5-phosphate + D-Xylulose 5-phosphate <=> Sedoheptulose 7-phosphate + D-Glyceraldehyde 3-phosphate. Sedoheptulose 7-phosphate + D-Glyceraldehyde 3-phosphate <=> D-Ribose 5-phosphate + D-Xylulose 5-phosphate (R01641, EC 2.2.1.1). Catalysed by transketolase: tkt (F7D14_04170).
7. Sedoheptulose 7-phosphate + D-Glyceraldehyde 3-phosphate <=> D-Erythrose 4-phosphate + D-Fructose 6-phosphate. Reaction R08575.
8. D-Erythrose 4-phosphate + D-Xylulose 5-phosphate <=> D-Fructose 6-phosphate + D-Glyceraldehyde 3-phosphate. D-Fructose 6-phosphate + D-Glyceraldehyde 3-phosphate <=> D-Erythrose 4-phosphate + D-Xylulose 5-phosphate (R01067, EC 2.2.1.1). Catalysed by transketolase: tkt.
9. D-Fructose 6-phosphate <=> alpha-D-Glucose 6-phosphate. alpha-D-Glucose 6-phosphate <=> D-Fructose 6-phosphate (R13199, EC 5.3.1.9). Catalysed by glucose-6-phosphate isomerase: F7D14_00830.
10. alpha-D-Glucose 6-phosphate <=> beta-D-Glucose 6-phosphate (R02739, EC 5.3.1.9). Catalysed by glucose-6-phosphate isomerase: F7D14_00830.

Formaldehyde assimilation, ribulose monophosphate pathway (module M00345, partly present)
1. D-Ribulose 5-phosphate + Formaldehyde <=> D-arabino-Hex-3-ulose 6-phosphate. Reaction R05338.
2. D-arabino-Hex-3-ulose 6-phosphate <=> D-Fructose 6-phosphate. Reaction R05339.
3. D-Fructose 6-phosphate => D-Fructose 1,6-bisphosphate. ATP + D-Fructose 6-phosphate <=> ADP + D-Fructose 1,6-bisphosphate (R00756, EC 2.7.1.11). Catalysed by ATP-dependent phosphofructokinase / diphosphate-dependent phosphofructokinase: F7D14_02680.
4. D-Fructose 1,6-bisphosphate <=> D-Glyceraldehyde 3-phosphate. D-Fructose 1,6-bisphosphate <=> Glycerone phosphate + D-Glyceraldehyde 3-phosphate (R01068, EC 4.1.2.13). Catalysed by fructose-bisphosphate aldolase, class II: F7D14_04180.

Further reactions
* D-Ribose 5-phosphate <=> 5-Phospho-alpha-D-ribose 1-diphosphate. ATP + D-Ribose 5-phosphate <=> AMP + 5-Phospho-alpha-D-ribose 1-diphosphate (R01049, EC 2.7.6.1). Catalysed by ribose-phosphate pyrophosphokinase: F7D14_03745, F7D14_18985.
* D-Fructose 6-phosphate <=> D-Fructose 1,6-bisphosphate. Diphosphate + D-Fructose 6-phosphate <=> Orthophosphate + D-Fructose 1,6-bisphosphate (R00764, EC 2.7.1.90). Catalysed by ATP-dependent phosphofructokinase / diphosphate-dependent phosphofructokinase: F7D14_02680.
* D-Fructose 1,6-bisphosphate => D-Fructose 6-phosphate. D-Fructose 1,6-bisphosphate + H2O <=> D-Fructose 6-phosphate + Orthophosphate (R00762, EC 3.1.3.11). Catalysed by fructose-1,6-bisphosphatase II / sedoheptulose-1,7-bisphosphatase: glpX (F7D14_14780).
* alpha-D-Glucose 6-phosphate <=> beta-D-Fructose 6-phosphate (R02740, EC 5.3.1.9). Catalysed by glucose-6-phosphate isomerase: F7D14_00830.
* D-Glycerate => 2-Phospho-D-glycerate. D-Glycerate + ATP <=> 2-Phospho-D-glycerate + ADP (R08572, EC 2.7.1.165). Catalysed by glycerate 2-kinase: F7D14_09180.
* alpha-D-Ribose 1-phosphate <=> D-Ribose 5-phosphate (R01057, EC 5.4.2.2). Catalysed by phosphoglucomutase: F7D14_13095; phosphomannomutase / phosphoglucomutase: F7D14_14180.

Modules complete in this genome
* PRPP biosynthesis, ribose-5P => PRPP (M00005)
